Pathway: RNA polymerase - Lactobacillus ultunensis
KEGG pathway luu03020
Organism: Lactobacillus ultunensis (Prokaryotes > Bacteria > Bacilli > Lactobacillus)
Projected from a reference pathway through KEGG orthologs, so not all of it need apply to this organism.
Class: Genetic Information Processing > Transcription

[Genes]
  H4B44_01805: DNA-directed RNA polymerase subunit beta [K03043; EC 2.7.7.6]
  rpoC (H4B44_01810): DNA-directed RNA polymerase subunit beta' [K03046; EC 2.7.7.6]
  H4B44_01970: DNA-directed RNA polymerase subunit alpha [K03040; EC 2.7.7.6]
  H4B44_04330: DNA-directed RNA polymerase subunit omega [K03060; EC 2.7.7.6]
  H4B44_01465: DNA-directed RNA polymerase subunit delta [K03048]
